Organism: Tissierella praeacuta DSM 18095. Proteins placed by automatic annotation (unreviewed entries).

Sub-pathway: chorismate from D-erythrose 4-phosphate and phosphoenolpyruvate
Step 3 of 7: 3-dehydroquinate dehydratase (EC 4.2.1.10). Genes: aroQ (SAMN02745784_00248, A0A1M4SD36)
  3-dehydroquinate = 3-dehydroshikimate + H2O [RHEA:21096]
Step 4 of 7: shikimate dehydrogenase (NADP(+)) (EC 1.1.1.25); quinate/shikimate dehydrogenase [NAD(P)(+)] (EC 1.1.1.282); quinate/shikimate dehydrogenase (NAD(+)) (EC 1.1.1.24). Genes: aroE (SAMN02745784_00228, A0A1M4SBJ0)
  shikimate + NADP(+) = 3-dehydroshikimate + NADPH + H(+) [RHEA:17737]
  shikimate + NAD(+) = 3-dehydroshikimate + NADH + H(+) [RHEA:17741]
  L-quinate + NAD(+) = 3-dehydroquinate + NADH + H(+) [RHEA:22364]
Step 5 of 7: shikimate kinase (EC 2.7.1.71). Genes: aroK (SAMN02745784_00247, A0A1M4SCL5)
  shikimate + ATP = 3-phosphoshikimate + ADP + H(+) [RHEA:13121]
Step 6 of 7: 3-phosphoshikimate 1-carboxyvinyltransferase (EC 2.5.1.19). Genes: aroA (SAMN02745784_00517, A0A1M4SVI2)
  3-phosphoshikimate + phosphoenolpyruvate = 5-O-(1-carboxyvinyl)-3-phosphoshikimate + phosphate [RHEA:21256]
Step 7 of 7: chorismate synthase (EC 4.2.3.5). Genes: aroC (SAMN02745784_00519, A0A1M4SVP2)
  5-O-(1-carboxyvinyl)-3-phosphoshikimate = chorismate + phosphate [RHEA:21020]

Pathway: chorismate biosynthesis (metabolic intermediate biosynthesis) in Tissierella praeacuta DSM 18095.
